Organism: Solanum tuberosum
Source: MapMan bin assignment (Mercator4 v7, UniTato)

Genes assigned to this bin (2):
- Soltu.DM.09G001680
- Soltu.DM.09G001690

MapMan bin: 26 > 8 > 4 > 1
Identifier: 26.8.4.1
Parent bin: 26 > 8 > 4
